# RNA processing > mRNA silencing > miRNA pathway > DCL1-HYL1 miRNA biogenesis complex > component HYL1

Organism: Zoysia japonica ssp. nagirizaki
Source: MapMan bin assignment (PLAZA 5.0)

Genes assigned to this bin (2):
- Zjn_sc00028.1.g04190.1.am.mkhc
- Zjn_sc00031.1.g00320.1.sm.mkhc

Identifier: 16.9.2.1.2
Parent bin: RNA processing > mRNA silencing > miRNA pathway > DCL1-HYL1 miRNA biogenesis complex
